ABC transporters - Solicola gregarius
KEGG pathway sgrg02010
Organism: Solicola gregarius (Prokaryotes > Bacteria > Actinomycetota > Solicola)
Derived from the reference map by orthology, which does not show that the pathway is active here.
Class: Environmental Information Processing > Membrane transport

Interactions and regulation (reference wiring, genes placed by orthology)
Key: -> activation, -| inhibition, => induced expression, =| repressed expression, --- binding, -+- dissociation, ..> indirect effect, -/- lost interaction, ... state change.
Sulfate/Thiosulfate is linked to the complex of L0C25_10435 [cysA] + L0C25_10440 [cysW] + cysT (relation type not given)
Orthophosphate is linked to the complex of pstB + pstA + pstC + pstS (relation type not given)
Lipopolysaccharide is linked to the complex of L0C25_15950 [wzt] + L0C25_15945 [wzm] (relation type not given)
Taurine is linked to the complex of L0C25_12155 [tauC] + L0C25_12160 [tauA] (relation type not given)
Alkanesulfonate is linked to the complex of L0C25_00125 [ssuB] group (L0C25_00125 [ssuB], L0C25_12165 [ssuB], L0C25_19360 [ssuB], L0C25_20955 [ssuB], L0C25_23825 [ssuB]) + L0C25_19355 [ssuC] + L0C25_00085 [ssuA]/L0C25_19365 [ssuA]/L0C25_23785 [ssuA] (relation type not given)
Hemine is linked to the complex of L0C25_01160 [hrtA] + L0C25_01155 [hrtB] (relation type not given)
Spermidine/Putrescine is linked to the complex of L0C25_08140 [potA]/L0C25_18150 [potA] + L0C25_08130 [potB]/L0C25_18155 [potB] + L0C25_08135 [potC]/L0C25_18160 [potC] + L0C25_08125 [potD]/L0C25_18145 [potD] (relation type not given)
Molybdate is linked to the complex of L0C25_03995 [modC] + L0C25_03990 [modB] + modA (relation type not given)
L-Glutamate is linked to the complex of L0C25_18825 [gluA] + L0C25_18810 [gluD] + L0C25_18815 [gluC] + L0C25_18820 [gluB] (relation type not given)
Lipoprotein is linked to L0C25_06790 [lolD] (relation type not given)
Maltose/Maltodextrin is linked to ugpC (relation type not given)
Betaine/Choline/L-Proline is linked to the complex of L0C25_17865 [proV] + L0C25_17870 [proW] + L0C25_17875 [proX] (relation type not given)
Betaine/Choline/L-Proline is linked to the complex of L0C25_07955 [opuA]/L0C25_11070 [opuA]/L0C25_20270 [opuA] + L0C25_07945 [opuBD] group (L0C25_07945 [opuBD], L0C25_07950 [opuBD], L0C25_11065 [opuBD], L0C25_11075 [opuBD], L0C25_20265 [opuBD], L0C25_20275 [opuBD]) + L0C25_07940 [opuC]/L0C25_11060 [opuC]/L0C25_20280 [opuC] (relation type not given)
Galactose oligosaccharide/Cyclomaltodextrin/Maltodextrin is linked to ugpC (relation type not given)
L-Valine/L-Leucine/L-Isoleucine is linked to the complex of L0C25_13670 [livF]/L0C25_22820 [livF] + L0C25_13665 [livG]/L0C25_22815 [livG] + L0C25_13680 [livM]/L0C25_22810 [livM] + L0C25_13675 [livH]/L0C25_22805 [livH] + L0C25_13685 [livK] (relation type not given)
Melibiose/Raffinose/Isomaltotriose is linked to the complex of ugpC + L0C25_06700 [msmG] + L0C25_06705 [msmF] + L0C25_06710 [msmE] (relation type not given)
Mannitol/D-Sorbitol is linked to the complex of ugpC + L0C25_04970 [smoG] + L0C25_04975 [smoF] + L0C25_04980 [smoE] (relation type not given)
Sucrose/Maltose/alpha,alpha-Trehalose is linked to ugpC (relation type not given)
Oligopeptide is linked to L0C25_17045 [oppF] (relation type not given)
alpha,alpha-Trehalose/Maltose is linked to the complex of L0C25_04055 [thuG] + L0C25_04060 [thuF] + L0C25_04065 [thuE] (relation type not given)
Glutathione is linked to the complex of L0C25_14020 [gsiA] + L0C25_14025 [gsiD] + L0C25_14030 [gsiC] + L0C25_14015 [gsiB] (relation type not given)
Cellobiose is linked to the complex of ugpC + L0C25_01575 [cebG] + L0C25_01580 [cebF] + L0C25_01585 [cebE] (relation type not given)
alpha-1,5-L-Arabinobiose/alpha-1,5-L-Arabinotriose/alpha-1,5-L-Arabinotetraose is linked to ugpC (relation type not given)
Chitobiose is linked to the complex of L0C25_12940 [dasC] + L0C25_12935 [dasB] + L0C25_12930 [dasA] + ugpC (relation type not given)
Phospholipid is linked to the complex of L0C25_14355 [mlaF] + L0C25_14360 [mlaE]/L0C25_14365 [mlaE] + L0C25_14370 [mlaD] group (L0C25_14370 [mlaD], L0C25_14375 [mlaD], L0C25_14380 [mlaD], L0C25_14385 [mlaD], L0C25_14390 [mlaD], L0C25_14395 [mlaD]) (relation type not given)
Coelichelin/Fe-enterobactin is linked to the complex of L0C25_09725 [fagD] group (L0C25_09725 [fagD], L0C25_15750 [fagD], L0C25_17390 [fagD], L0C25_17665 [fagD], L0C25_22610 [fagD]) + L0C25_17670 [fepD] + L0C25_17680 [fepC] + L0C25_17675 [fepG] (relation type not given)
D-Glucose/D-Mannose is linked to ugpC (relation type not given)
Adenosine/Inosine/Uridine is linked to the complex of L0C25_15550 [bmpA] + L0C25_15565 [nupC] + L0C25_15555 [nupA] + L0C25_15560 [nupB] (relation type not given)
Zinc cation is linked to the complex of L0C25_01475 [znuC] + L0C25_01480 [znuB] + L0C25_01470 [znuA] (relation type not given)
D-Xylose is linked to the complex of L0C25_20375 [xylG] + L0C25_20380 [xylH] + L0C25_20370 [xylF] (relation type not given)
AI-2/D-Ribose/D-Xylose is linked to the complex of L0C25_02235 [rbsA]/L0C25_10475 [rbsA] + L0C25_02240 [rbsC]/L0C25_10480 [rbsC] + L0C25_02245 [rbsB]/L0C25_10485 [rbsB] (relation type not given)
D-Galactofuranose is linked to the complex of L0C25_21955 [ytfQ] + L0C25_21960 [ytfR] + L0C25_21965 [ytfT]/L0C25_21970 [ytfT] (relation type not given)
Biotin is linked to the complex of L0C25_12140 [bioN] + L0C25_12145 [bioM] + L0C25_12150 [bioY] (relation type not given)
D-Rhamnose is linked to the complex of L0C25_12325 [rhaT] + L0C25_12335 [rhaQ] + L0C25_12330 [rhaP] + rhaS (relation type not given)
Biotin is linked to the complex of L0C25_08170 [ecfT]/L0C25_08315 [ecfT] + L0C25_12150 [bioY] (relation type not given)

Genes
L0C25_10450: sulfate ABC transporter substrate-binding protein [K23163]
cysT (L0C25_10445): sulfate ABC transporter permease subunit CysT [K02046]
L0C25_10440: sulfate ABC transporter permease subunit [K02047]
L0C25_10435: sulfate ABC transporter ATP-binding protein [K02045; EC 7.3.2.3]
L0C25_12160: ABC transporter substrate-binding protein [K15551]
L0C25_12155: ABC transporter permease subunit [K15552]
L0C25_00085: ABC transporter substrate-binding protein [K15553]
L0C25_19365: ABC transporter substrate-binding protein [K15553]
L0C25_23785: ABC transporter substrate-binding protein [K15553]
L0C25_19355: ABC transporter permease [K15554]
L0C25_00125: ATP-binding cassette domain-containing protein [K15555; EC 7.6.2.14]
L0C25_12165: ABC transporter ATP-binding protein [K15555; EC 7.6.2.14]
L0C25_19360: ABC transporter ATP-binding protein [K15555; EC 7.6.2.14]
L0C25_20955: ABC transporter ATP-binding protein [K15555; EC 7.6.2.14]
L0C25_23825: ATP-binding cassette domain-containing protein [K15555; EC 7.6.2.14]
modA (L0C25_03985): molybdate ABC transporter substrate-binding protein [K02020]
L0C25_03990: ABC transporter permease [K02018]
L0C25_03995: ABC transporter ATP-binding protein [K02017; EC 7.3.2.5]
L0C25_08125: spermidine/putrescine ABC transporter substrate-binding protein [K11069]
L0C25_18145: spermidine/putrescine ABC transporter substrate-binding protein [K11069]
L0C25_08135: ABC transporter permease [K11070]
L0C25_18160: ABC transporter permease [K11070]
L0C25_08130: ABC transporter permease [K11071]
L0C25_18155: ABC transporter permease [K11071]
L0C25_08140: ABC transporter ATP-binding protein [K11072; EC 7.6.2.11]
L0C25_18150: ABC transporter ATP-binding protein [K11072; EC 7.6.2.11]
L0C25_17875: glycine betaine ABC transporter substrate-binding protein [K02002]
L0C25_17870: ABC transporter permease subunit [K02001]
L0C25_17865: glycine betaine/L-proline ABC transporter ATP-binding protein [K02000; EC 7.6.2.9]
L0C25_07940: ABC transporter substrate-binding protein [K05845]
L0C25_11060: glycine betaine ABC transporter substrate-binding protein [K05845]
L0C25_20280: glycine betaine ABC transporter substrate-binding protein [K05845]
L0C25_07945: ABC transporter permease [K05846]
L0C25_07950: ABC transporter permease [K05846]
L0C25_11065: ABC transporter permease [K05846]
L0C25_11075: ABC transporter permease [K05846]
L0C25_20265: ABC transporter permease [K05846]
L0C25_20275: ABC transporter permease [K05846]
L0C25_07955: betaine/proline/choline family ABC transporter ATP-binding protein [K05847; EC 7.6.2.9]
L0C25_11070: ABC transporter ATP-binding protein [K05847; EC 7.6.2.9]
L0C25_20270: betaine/proline/choline family ABC transporter ATP-binding protein [K05847; EC 7.6.2.9]
ugpC (L0C25_01455): sn-glycerol-3-phosphate ABC transporter ATP-binding protein UgpC [K10112; EC 7.5.2.-]
ugpC (L0C25_04050): sn-glycerol-3-phosphate ABC transporter ATP-binding protein UgpC [K10112; EC 7.5.2.-]
ugpC (L0C25_04965): sn-glycerol-3-phosphate ABC transporter ATP-binding protein UgpC [K10112; EC 7.5.2.-]
L0C25_06710: extracellular solute-binding protein [K10117]
L0C25_06705: sugar ABC transporter permease [K10118]
L0C25_06700: carbohydrate ABC transporter permease [K10119]
L0C25_04980: sugar ABC transporter substrate-binding protein [K10227]
L0C25_04975: sugar ABC transporter permease [K10228]
L0C25_04970: carbohydrate ABC transporter permease [K10229]
L0C25_04065: extracellular solute-binding protein [K10236]
L0C25_04060: sugar ABC transporter permease [K10237]
L0C25_04055: carbohydrate ABC transporter permease [K10238]
L0C25_01585: extracellular solute-binding protein [K10240]
L0C25_01580: sugar ABC transporter permease [K10241]
L0C25_01575: carbohydrate ABC transporter permease [K10242]
L0C25_12930: sugar ABC transporter substrate-binding protein [K17329]
L0C25_12935: sugar ABC transporter permease [K17330]
L0C25_12940: carbohydrate ABC transporter permease [K17331]
L0C25_14370: MCE family protein [K02067]
L0C25_14375: MCE family protein [K02067]
L0C25_14380: MCE family protein [K02067]
L0C25_14385: MCE family protein [K02067]
L0C25_14390: MCE family protein [K02067]
L0C25_14395: MCE family protein [K02067]
L0C25_14360: ABC transporter permease [K02066]
L0C25_14365: ABC transporter permease [K02066]
L0C25_14355: ABC transporter ATP-binding protein [K02065]
L0C25_15550: BMP family ABC transporter substrate-binding protein [K07335]
L0C25_15560: ABC transporter permease [K23535]
L0C25_15565: ABC transporter permease [K23536]
L0C25_15555: ABC transporter ATP-binding protein [K23537]
L0C25_02245: substrate-binding domain-containing protein [K10439]
L0C25_10485: substrate-binding domain-containing protein [K10439]
L0C25_02240: ABC transporter permease [K10440]
L0C25_10480: ABC transporter permease [K10440]
L0C25_02235: sugar ABC transporter ATP-binding protein [K10441; EC 7.5.2.7]
L0C25_10475: sugar ABC transporter ATP-binding protein [K10441; EC 7.5.2.7]
L0C25_21955: ABC transporter substrate-binding protein [K23508]
L0C25_21965: ABC transporter permease [K23509]
L0C25_21970: ABC transporter permease [K23509]
L0C25_21960: sugar ABC transporter ATP-binding protein [K10820; EC 7.5.2.9]
L0C25_20370: substrate-binding domain-containing protein [K10543]
L0C25_20380: ABC transporter permease [K10544]
L0C25_20375: ATP-binding cassette domain-containing protein [K10545; EC 7.5.2.10]
rhaS (L0C25_12340): rhamnose ABC transporter substrate-binding protein [K10559]
L0C25_12330: ABC transporter permease [K10560]
L0C25_12335: ABC transporter permease [K10561]
L0C25_12325: sugar ABC transporter ATP-binding protein [K10562; EC 7.5.2.-]
pstS (L0C25_13760): phosphate ABC transporter substrate-binding protein PstS [K02040]
pstC (L0C25_13755): phosphate ABC transporter permease subunit PstC [K02037]
pstA (L0C25_13750): phosphate ABC transporter permease PstA [K02038]
pstB (L0C25_13745): phosphate ABC transporter ATP-binding protein PstB [K02036; EC 7.3.2.1]
L0C25_18820: glutamate ABC transporter substrate-binding protein [K10005]
L0C25_18815: amino acid ABC transporter permease [K10006]
L0C25_18810: amino acid ABC transporter permease [K10007]
L0C25_18825: amino acid ABC transporter ATP-binding protein [K10008; EC 7.4.2.1]
L0C25_13685: ABC transporter substrate-binding protein [K01999]
L0C25_13675: branched-chain amino acid ABC transporter permease [K01997]
L0C25_22805: branched-chain amino acid ABC transporter permease [K01997]
L0C25_13680: branched-chain amino acid ABC transporter permease [K01998]
L0C25_22810: branched-chain amino acid ABC transporter permease [K01998]
L0C25_13665: ABC transporter ATP-binding protein [K01995]
L0C25_22815: ABC transporter ATP-binding protein [K01995]
L0C25_13670: ABC transporter ATP-binding protein [K01996]
L0C25_22820: ABC transporter ATP-binding protein [K01996]
L0C25_17045: ATP-binding cassette domain-containing protein [K10823]
L0C25_14015: ABC transporter family substrate-binding protein [K13889]
L0C25_14030: ABC transporter permease [K13890]
L0C25_14025: ABC transporter permease [K13891]
L0C25_14020: ABC transporter ATP-binding protein [K13892]
L0C25_09725: ABC transporter substrate-binding protein [K25286]
L0C25_15750: iron-siderophore ABC transporter substrate-binding protein [K25286]
L0C25_17390: ABC transporter substrate-binding protein [K25286]
L0C25_17665: iron-siderophore ABC transporter substrate-binding protein [K25286]
L0C25_22610: ABC transporter substrate-binding protein [K25286]
L0C25_17670: iron chelate uptake ABC transporter family permease subunit [K23186]
L0C25_17675: iron chelate uptake ABC transporter family permease subunit [K23187]
L0C25_17680: ABC transporter ATP-binding protein [K23188; EC 7.2.2.17, 7.2.2.-]
L0C25_01470: metal ABC transporter substrate-binding protein [K09815]
L0C25_01480: metal ABC transporter permease [K09816]
L0C25_01475: ABC transporter ATP-binding protein [K09817; EC 7.2.2.20]
L0C25_12150: biotin transporter BioY [K03523]
L0C25_12140: energy-coupling factor transporter transmembrane protein EcfT [K16783]
L0C25_12145: energy-coupling factor ABC transporter ATP-binding protein [K16784; EC 7.6.2.-]
L0C25_08170: energy-coupling factor transporter transmembrane protein EcfT [K16785]
L0C25_08315: energy-coupling factor transporter transmembrane protein EcfT [K16785]
L0C25_15945: ABC transporter permease [K09690]
L0C25_15950: ABC transporter ATP-binding protein [K09691; EC 7.5.2.14]
L0C25_01155: ABC transporter permease [K09813]
L0C25_01160: ABC transporter ATP-binding protein [K09814; EC 7.6.2.-]
L0C25_06790: ABC transporter ATP-binding protein [K09810; EC 7.6.2.-]
ftsX (L0C25_16245): permease-like cell division protein FtsX [K09811]
ftsE (L0C25_16240): cell division ATP-binding protein FtsE [K09812]
L0C25_17945: ABC transporter ATP-binding protein/permease [K18887]
L0C25_17950: ABC transporter ATP-binding protein/permease [K18888]
L0C25_02080: ATP-binding cassette domain-containing protein [K18230]
